# CNTN3
Organism: Ovis aries

Receptors in cell-cell communication lists:
APP (Amyloid-beta precursor protein (Fragment)): listed by ConnectomeDB2025; inferred from the human pair; PMID 31318883
PTPRG: listed by ConnectomeDB2025; inferred from the human pair; PMID 20133774